One subsystem of EMBL GEMs Cryobacterium roopkundense RuG17, a genome-scale metabolic model of Cryobacterium roopkundense RuG17: 3 reactions and 3 genes.
The model file names no subsystems; reactions are grouped by the subsystem or pathway that their identifiers have in BiGG, VMH, KEGG or MetaCyc, so a group may be only a fragment of its pathway.

reaction | equation | compartment | EC | gene rule | PMID
Acyl Carrier Protein Synthase | CoA + H2O => 2 H+ + Pantetheine 4'-phosphate + Adenosine 3',5'-bisphosphate | cytosol | 3.6.1.- | WP_035838987.1 | -
2C-methyl-D-erythritol 2,4 cyclodiphosphate dehydratase | 2-C-methyl-D-erythritol 2,4-cyclodiphosphate + H+ + Ferredoxin (reduced form 4:2) => 1-hydroxy-2-methyl-2-(E)-butenyl 4-diphosphate + H2O + Ferredoxin (oxidized form 4:2) | cytosol | - | WP_035836394.1 | -
Phosphopantothenate-cysteine ligase | D-4'-Phosphopantothenate + CTP + L-Cysteine => N-((R)-4-Phosphopantothenoyl)-L-cysteine + CDP + H+ + Phosphate | cytosol | 6.3.2.5 | WP_035835749.1 | -

Genes: WP_035838987.1, WP_035836394.1, WP_035835749.1

Subsystem: Vitamins and Cofactor Biosynthesis